MapMan bin: Protein homeostasis > ubiquitin-proteasome system > 26S proteasome > 20S core particle > alpha-type components > component alpha type-1
Species: Lolium perenne
Database: MapMan bin assignment (PLAZA 5.0)
Identifier: 19.2.5.1.1.1
Parent bin: Protein homeostasis > ubiquitin-proteasome system > 26S proteasome > 20S core particle > alpha-type components

Genes assigned to this bin (1):
- V3.Lp_chr4_0G25216
